Organism: Dolichospermum compactum NIES-806. Proteins placed by automatic annotation (unreviewed entries).

Member: dTDP-4-dehydrorhamnose 3,5-epimerase (EC 5.1.3.13). Genes: NIES806_09430 (A0A1Z4UZP2), NIES806_16800 (A0A1Z4V1X4)
  dTDP-4-dehydro-6-deoxy-alpha-D-glucose = dTDP-4-dehydro-beta-L-rhamnose [RHEA:16969]
Other members. Genes: NIES806_16790 (A0A1Z4V1U2)

Pathway: dTDP-L-rhamnose biosynthesis (carbohydrate biosynthesis) in Dolichospermum compactum NIES-806.
